Protein biosynthesis > translation initiation > Pre-Initiation Complex (PIC) module > eIF2 Met-tRNA binding factor activity > eIF2-GDP recycling complex (eIF2B) > component eIF2B-gamma
Triticum aestivum, MapMan bin assignment (PLAZA 5.0)

Identifier: 17.4.1.2.3.3
Parent bin: Protein biosynthesis > translation initiation > Pre-Initiation Complex (PIC) module > eIF2 Met-tRNA binding factor activity > eIF2-GDP recycling complex (eIF2B)

Genes assigned to this bin (3):
- LOC123147729 (translation initiation factor eIF-2B subunit gamma)
- LOC123155979 (translation initiation factor eIF-2B subunit gamma)
- LOC123164680 (translation initiation factor eIF-2B subunit gamma)
